Organism: Paramormyrops kingsleyae. Proteins placed by automatic annotation (unreviewed entries).

Member: succinate-semialdehyde dehydrogenase (NAD(+)) (EC 1.2.1.24); succinate-semialdehyde dehydrogenase [NAD(P)(+)] (EC 1.2.1.16). Genes: ENSPKIG00000001816.1 (A0A3B3R864)
  succinate semialdehyde + NAD(+) + H2O = succinate + NADH + 2 H(+) [RHEA:13217]

Pathway: 4-aminobutanoate degradation (amino-acid degradation) in Paramormyrops kingsleyae.
